TCA cycle II (plants and fungi)

Organism: Camptotheca acuminata
Source: CacuminataCyc enzyme list, placed on PMN pathways by enzyme name (computationally predicted pathway/genome database)

Reactions in order:
1. fumarate + H2O <=> (S)-malate (EC 4.2.1.2; FUMHYDR-RXN)
   enzyme: fumarase C, encoded by CACGENE22181, CACGENE03103
   follows step 9
2. (S)-malate + NAD+ <=> oxaloacetate + NADH + H+ (EC 1.1.1.37; MALATE-DEH-RXN)
   enzyme: malate dehydrogenase, encoded by CACGENE10413, CACGENE10899, CACGENE12052, CACGENE13123, CACGENE13422, CACGENE14954, CACGENE16664, CACGENE16692, CACGENE22431, CACGENE23331, CACGENE23368, CACGENE04205, CACGENE24505, CACGENE05480, CACGENE06700, CACGENE06701, CACGENE06702, CACGENE06909
3. acetyl-CoA + H2O + oxaloacetate => citrate + coenzyme A + H+ (EC 2.3.3.3, 2.3.3.16, 2.3.3.1; CITSYN-RXN)
   enzyme: citrate synthase, encoded by CACGENE13370, CACGENE01853, CACGENE03648, CACGENE23557
4. citrate <=> cis-aconitate + H2O (EC 4.2.1.3; ACONITATEDEHYDR-RXN)
   enzyme: aconitase, encoded by CACGENE11565, CACGENE13793, CACGENE15616, CACGENE02303
5. cis-aconitate + H2O <=> D-threo-isocitrate (EC 4.2.1.3; ACONITATEHYDR-RXN)
   enzyme: aconitase, encoded by CACGENE11565, CACGENE13793, CACGENE15616, CACGENE02303
6. NAD+ + D-threo-isocitrate => 2-oxoglutarate + NADH + CO2 (EC 1.1.1.286, 1.1.1.41; ISOCITRATE-DEHYDROGENASE-NAD+-RXN)
   enzyme: isocitrate dehydrogenase, encoded by CACGENE10065, CACGENE13861, CACGENE13864, CACGENE16272, CACGENE02328, CACGENE02422, CACGENE03940, CACGENE04022, CACGENE05337
7. 2-oxoglutarate + coenzyme A + NAD+ => succinyl-CoA + CO2 + NADH (EC 1.2.1.105; 2OXOGLUTARATEDEH-RXN)
   no enzyme is linked to this step in the database
8. succinyl-CoA + ADP + phosphate <=> succinate + coenzyme A + ATP (EC 6.2.1.5; SUCCCOASYN-RXN)
   enzyme: succinyl-CoA synthetase, encoded by CACGENE03351, CACGENE23617
9. an electron-transfer quinone + succinate [in] <=> an electron-transfer quinol + fumarate [in] (EC 1.3.5.1; RXN-14971; location: inner membrane (sensu Gram-negative Bacteria))
   enzyme: succinate dehydrogenase, encoded by CACGENE11646, CACGENE14548, CACGENE18888, CACGENE19820, CACGENE01230, CACGENE02170, CACGENE03806, CACGENE24172, CACGENE05565

Genes (48): CACGENE22181, CACGENE03103, CACGENE10413, CACGENE10899, CACGENE12052, CACGENE13123, CACGENE13422, CACGENE14954, CACGENE16664, CACGENE16692, CACGENE22431, CACGENE23331, CACGENE23368, CACGENE04205, CACGENE24505, CACGENE05480, CACGENE06700, CACGENE06701, CACGENE06702, CACGENE06909, CACGENE13370, CACGENE01853, CACGENE03648, CACGENE23557, CACGENE11565, CACGENE13793, CACGENE15616, CACGENE02303, CACGENE10065, CACGENE13861, CACGENE13864, CACGENE16272, CACGENE02328, CACGENE02422, CACGENE03940, CACGENE04022, CACGENE05337, CACGENE03351, CACGENE23617, CACGENE11646, CACGENE14548, CACGENE18888, CACGENE19820, CACGENE01230, CACGENE02170, CACGENE03806, CACGENE24172, CACGENE05565

Identifier: PWY-5690
Synonyms: TCA cycle -- aerobic respiration; tricarboxylic acid cycle; citric acid cycle; Szent-Gyorgyi-Krebs cycle; Krebs cycle
Pathway class: TCA cycle
Part of: superpathway of cytosolic glycolysis (plants), pyruvate dehydrogenase and TCA cycle
Evidence in the reference record: computational

Summary (from the reference record of this pathway):
One of the main differences between the eukaryotic TCA cycle (described in this pathway) and the prokaryotic TCA cycle I (prokaryotic) is that the later contains an alternative route between (S)-malate and oxaloacetate, catalyzed by the enzyme malate:quinone oxidoreductase (EC 1.1.99.16). That enzyme is found in some bacteria, but is absence from most eukaryotes, in which the reaction is catalyzed only by the mitochondrial malate dehydrogenase (EC 1.1.1.37). Another difference concerns the enzyme isocitrate dehydrogenase. Prokaryotes possess only an isocitrate dehydrogenase (NADP-dependent) form, which supports both respiration via the TCA cycle and glutamate biosynthesis for anabolic reactions. Eukaryotes, on the other hand, have two types of the enzyme - NADP-dependent forms (EC 1.1.1.42) and NAD-dependent forms (EC 1.1.1.41). It has been shown that the NADP-dependent enzymes are involved primarily in glutamate biosynthesis, while the NAD-dependent enzymes are involved in respiration [PMID 2198251].
